Pathway: Selenocompound metabolism - Poecilia formosa (Amazon molly)
KEGG pathway pfor00450
Organism: Poecilia formosa (Amazon molly) (Eukaryotes > Animals > Fishes > other Teleostei)
Projected from a reference pathway through KEGG orthologs, so not all of it need apply to this organism.
Class: Metabolism > Metabolism of other amino acids

## Reactions
  L-Selenocysteine => L-Alanine + Hydrogen selenide. L-Selenocysteine + Reduced acceptor <=> Hydrogen selenide + L-Alanine + Acceptor (R03599, EC 4.4.1.16). Catalysed by selenocysteine lyase: scly (103130138).
  Hydrogen selenide => Selenophosphoric acid. ATP + Hydrogen selenide + H2O <=> AMP + Selenophosphoric acid + Orthophosphate (R03595, EC 2.7.9.3). Catalysed by selenide, water dikinase: sephs1 (103133740), sephs3 (103150230).
  O-Phosphoseryl-tRNA(Sec) + Selenophosphoric acid => L-Selenocysteinyl-tRNA(Sec). O-Phosphoseryl-tRNA(Sec) + Selenophosphoric acid + H2O <=> L-Selenocysteinyl-tRNA(Sec) + 2 Orthophosphate (R08224, EC 2.9.1.2). Catalysed by O-phospho-L-seryl-tRNASec:L-selenocysteinyl-tRNA synthase: sepsecs (103143405).
  Selenate => Adenylyl selenate. ATP + Selenate <=> Diphosphate + Adenylyl selenate (R04929, EC 2.7.7.4). Catalysed by 3'-phosphoadenosine 5'-phosphosulfate synthase: 103133528, papss1 (103143901).
  Se-Methyl-L-selenocysteine => Methaneselenol. Se-Methyl-L-selenocysteine + H2O <=> Pyruvate + Ammonia + Methaneselenol (R09366, EC 4.4.1.1, 4.4.1.13). Catalysed by kynurenine---oxoglutarate transaminase / cysteine-S-conjugate beta-lyase / glutamine---phenylpyruvate transaminase: kyat1 (103135930), kyat3 (103139861), 103151478; cystathionine gamma-lyase: cth (103130688).
  Se-Methyl-L-selenocysteine => Methylselenopyruvate. Se-Methyl-L-selenocysteine + 4-Methylthio-2-oxobutanoic acid <=> Methylselenopyruvate + L-Methionine (R09373, EC 2.6.1.-). Catalysed by kynurenine---oxoglutarate transaminase / cysteine-S-conjugate beta-lyase / glutamine---phenylpyruvate transaminase: kyat1, kyat3, 103151478.
  L-Selenocystathionine => Selenohomocysteine. L-Selenocystathionine + H2O <=> Selenohomocysteine + Ammonia + Pyruvate (R04941, EC 4.4.1.13). Catalysed by kynurenine---oxoglutarate transaminase / cysteine-S-conjugate beta-lyase / glutamine---phenylpyruvate transaminase: kyat1, kyat3, 103151478.
  Selenohomocysteine => L-Selenomethionine. Selenohomocysteine + 5-Methyltetrahydropteroyltri-L-glutamate <=> L-Selenomethionine + Tetrahydropteroyltri-L-glutamate (R09365, EC 2.1.1.13). Catalysed by 5-methyltetrahydrofolate--homocysteine methyltransferase: mtr (103154332).
  L-Selenomethionine => Methaneselenol. L-Selenomethionine + H2O <=> Methaneselenol + Ammonia + 2-Oxobutanoate (R04770, EC 4.4.1.1). Catalysed by cystathionine gamma-lyase: cth.
  L-Selenomethionine => Selenomethionyl-tRNA(Met). ATP + L-Selenomethionine + tRNA(Met) <=> AMP + Diphosphate + Selenomethionyl-tRNA(Met) (R04773, EC 6.1.1.10). Catalysed by methionyl-tRNA synthetase: mars1 (103135795), mars2 (103151726).
  Selenite => Hydrogen selenide. Hydrogen selenide + 3 NADP+ + 3 H2O <=> Selenite + 3 NADPH + 5 H+ (R03596, EC 1.8.1.9). Catalysed by thioredoxin reductase (NADPH): txnrd2.2 (103141335), txnrd3 (103144083).
  L-Seryl-tRNA(Sec) => O-Phosphoseryl-tRNA(Sec). L-Seryl-tRNA(Sec) + ATP <=> O-Phosphoseryl-tRNA(Sec) + ADP (R08223, EC 2.7.1.164). Catalysed by O-phosphoseryl-tRNA(Sec) kinase: pstk (103150622).
  Methylselenic acid => Methaneselenol. 2 NADPH + 2 H+ + Methylselenic acid <=> 2 NADP+ + 2 H2O + Methaneselenol (R09372, EC 1.8.1.9). Catalysed by thioredoxin reductase (NADPH): txnrd2.2, txnrd3.
